A KEGG organism pathway
Organism: Cellvibrio japonicus (Prokaryotes > Bacteria > other Gammaproteobacteria > Cellvibrio)
The steps and any description are KEGG's general ones. This genome's genes are matched to them by orthology.

Reactions
* 1D-myo-Inositol 3-phosphate => myo-Inositol. 1D-myo-Inositol 3-phosphate + H2O <=> myo-Inositol + Orthophosphate (R01187, EC 3.1.3.25). Catalysed by myo-inositol-1(or 4)-monophosphatase: suhB (CJA_1463).
* Inositol 1-phosphate => myo-Inositol. Inositol 1-phosphate + H2O <=> myo-Inositol + Orthophosphate (R01185, EC 3.1.3.25). Catalysed by myo-inositol-1(or 4)-monophosphatase: suhB.
* Glycerone phosphate => D-Glyceraldehyde 3-phosphate. D-Glyceraldehyde 3-phosphate <=> Glycerone phosphate (R01015, EC 5.3.1.1). Catalysed by triosephosphate isomerase (TIM): CJA_0185, CJA_2671.
* myo-Inositol 4-phosphate => myo-Inositol. myo-Inositol 4-phosphate + H2O <=> myo-Inositol + Orthophosphate (R01186, EC 3.1.3.25). Catalysed by myo-inositol-1(or 4)-monophosphatase: suhB.
* Phytic acid => D-myo-Inositol 1,2,4,5,6-pentakisphosphate. Phytic acid + H2O <=> D-myo-Inositol 1,2,4,5,6-pentakisphosphate + Orthophosphate (R03371, EC 3.1.3.8). Catalysed by 3-phytase: CJA_0843.

Compounds on the reference map, across all species
Acetyl-CoA; D-Glucose 6-phosphate; Glycerone phosphate; D-Glyceraldehyde 3-phosphate; myo-Inositol; D-Glucuronate; 3-Oxopropanoate; D-Tagaturonate; 1,2-Diacyl-sn-glycerol; 2,4,6/3,5-Pentahydroxycyclohexanone; Inositol 1-phosphate; 1-Phosphatidyl-D-myo-inositol; Phytic acid; 1D-myo-Inositol 1,4-bisphosphate; 1D-myo-Inositol 1,3,4-trisphosphate; D-myo-Inositol 1,4,5-trisphosphate; 1D-myo-Inositol 1,3,4,5-tetrakisphosphate; 1-Phosphatidyl-1D-myo-inositol 4-phosphate; 1D-myo-Inositol 1,3,4,5,6-pentakisphosphate; myo-Inositol 4-phosphate; D-Bornesitol; L-Bornesitol; 1D-myo-Inositol 3-phosphate; D-myo-Inositol 1,3-bisphosphate; D-myo-Inositol 3,4-bisphosphate; 3D-3,5/4-Trihydroxycyclohexane-1,2-dione; 1D-myo-Inositol 1,3,4,6-tetrakisphosphate; 1D-myo-Inositol 3,4,5,6-tetrakisphosphate; 1-Phosphatidyl-1D-myo-inositol 3-phosphate; D-myo-Inositol 1,2,4,5,6-pentakisphosphate; Inositol 1,2,3,5,6-pentakisphosphate; 1-Phosphatidyl-D-myo-inositol 4,5-bisphosphate; Phosphatidylinositol-3,4,5-trisphosphate; scyllo-Inositol; 2-Deoxy-5-keto-D-gluconic acid; 2-Deoxy-5-keto-D-gluconic acid 6-phosphate; 1-Diphosinositol pentakisphosphate; 5-PP-InsP5; 1-Phosphatidyl-1D-myo-inositol 3,4-bisphosphate; 1D-myo-Inositol 1,4,5,6-tetrakisphosphate; 1-Phosphatidyl-1D-myo-inositol 3,5-bisphosphate; 1-Phosphatidyl-1D-myo-inositol 5-phosphate; 5-Deoxy-D-glucuronate; CDP-1L-myo-inositol; Bis(1L-myo-inositol)-3,1'-phosphate 1-phosphate; 1D-chiro-Inositol; 1-Keto-D-chiro-inositol; 1D-myo-Inositol 1,5-bis(diphosphate) 2,3,4,6-tetrakisphosphate; 3-Dehydro-scyllo-inosose; 5-Dehydro-L-gluconate

The pathway described above: Inositol phosphate metabolism - Cellvibrio japonicus
KEGG pathway cja00562
Class: Metabolism > Carbohydrate metabolism

Related pathways
* Glycolysis / Gluconeogenesis; Citrate cycle (TCA cycle); Pentose and glucuronate interconversions; Glycerophospholipid metabolism
